L-phenylalanine degradation in Rousettus aegyptiacus

Class: Amino-acid degradation. Proteins placed by automatic annotation (unreviewed entries).

Sub-pathway: acetoacetate and fumarate from L-phenylalanine
Step 1 of 6: phenylalanine 4-monooxygenase (EC 1.14.16.1). Genes: HJG63_014863 (A0A7J8JLB8)
  (6R)-L-erythro-5,6,7,8-tetrahydrobiopterin + L-phenylalanine + O2 = (4aS,6R)-4a-hydroxy-L-erythro-5,6,7,8-tetrahydrobiopterin + L-tyrosine [RHEA:20273]
Step 2 of 6: tyrosine transaminase (EC 2.6.1.5); aromatic-amino-acid transaminase (EC 2.6.1.57). Genes: HJG63_018902 (A0A7J8CME3)
  L-tyrosine + 2-oxoglutarate = 3-(4-hydroxyphenyl)pyruvate + L-glutamate [RHEA:15093]
Step 4 of 6: homogentisate 1,2-dioxygenase (EC 1.13.11.5). Genes: HJG63_006237 (A0A7J8HQN4)
  homogentisate + O2 = 4-maleylacetoacetate + H(+) [RHEA:15449]
Step 5 of 6: maleylacetoacetate isomerase (EC 5.2.1.2). Genes: HJG63_006018 (A0A7J8IJI1)
  4-maleylacetoacetate = 4-fumarylacetoacetate [RHEA:14817]
Step 5 of 6: maleylacetoacetate isomerase (EC 5.2.1.2); glutathione transferase (EC 2.5.1.18). Genes: HJG63_006018 (A0A7J8IJH7)
  4-maleylacetoacetate = 4-fumarylacetoacetate [RHEA:14817]
  RX + glutathione = an S-substituted glutathione + a halide anion + H(+) [RHEA:16437]
Step 6 of 6: fumarylacetoacetase (EC 3.7.1.2). Genes: HJG63_004754 (A0A7J8CFX3)
  4-fumarylacetoacetate + H2O = acetoacetate + fumarate + H(+) [RHEA:10244]

Not placed at a step:
Other members. Genes: HJG63_006237 (A0A7J8HQT9)
